Glycerol degradation via glycerol kinase pathway in Halomonas nitroreducens

Class: Polyol metabolism. Proteins placed by automatic annotation (unreviewed entries).

Sub-pathway: sn-glycerol 3-phosphate from glycerol
Step 1 of 1: glycerol kinase (EC 2.7.1.30). Genes: glpK (EKG36_16325, A0A431UZU4)
  glycerol + ATP = sn-glycerol 3-phosphate + ADP + H(+) [RHEA:21644]
